bacterial bioluminescence in Minicystis rosea
Subsystem of Minicystis-rosea (paromita98/RECONSTRUCTION-OF-GENOME-SCALE-METABOLIC-MODEL), a genome-scale metabolic model of Minicystis rosea. It holds 20 reactions and 5 genes.

1. Palmitoyl-CoA hydrolase, EC 3.1.2.2
   H2O + Palmitoyl-CoA -> H+ + CoA + Palmitate  (cytosol)

2. Dodecanoyl-[acyl-carrier-protein] hydrolase, EC 3.1.2.21
   H2O + Dodecanoyl-ACP -> H+ + ACP + ddca  (cytosol)
   Genes: NZ_CP016211_1_2309254_2307209 or NZ_CP016211_1_4736361_4734124 or NZ_CP016211_1_5119726_5121930 or NZ_CP016211_1_5125871_5124018 or NZ_CP016211_1_5372550_5370310

3. fatty-acyl-ACP hydrolase, EC 3.1.2.14
   H2O + Decanoyl-ACP -> H+ + ACP + Decanoate  (cytosol)

4. fatty-acyl-ACP hydrolase, EC 3.1.2.14
   H2O + Myristoyl-ACP -> H+ + ACP + Myristic acid  (cytosol)

5. fatty-acyl-ACP hydrolase, EC 3.1.2.14
   H2O + Octanoyl-ACP -> H+ + ACP + octanoate  (cytosol)

6. decanoyl-CoA hydrolase, EC 3.1.2.2
   H2O + Decanoyl-CoA -> H+ + CoA + Decanoate  (cytosol)

7. lauroyl-CoA hydrolase, EC 3.1.2.2
   H2O + Lauroyl-CoA -> H+ + CoA + ddca  (cytosol)

8. myristoyl-CoA hydrolase, EC 3.1.2.2
   H2O + Myristoyl-CoA -> H+ + CoA + Myristic acid  (cytosol)

9. Stearoyl-CoA hydrolase, EC 3.1.2.2
   H2O + strcoa -> H+ + CoA + ocdca  (cytosol)

10. fatty-acyl-ACP hydrolase, EC 3.1.2.14
   H2O + Octadecanoyl-ACP -> H+ + ACP + ocdca  (cytosol)

11. Icosanoyl-CoA hydrolase, EC 3.1.2.2
   H2O + Icosanoyl-CoA -> 2 H+ + CoA + Arachidic acid  (cytosol)

12. Oleoyl-CoA hydrolase, EC 3.1.2.2
   H2O + Oleoyl-CoA -> H+ + CoA + Oleate  (cytosol)

13. Linoleoyl-CoA hydrolase, EC 3.1.2.2
   H2O + Linoleoyl-CoA -> 2 H+ + CoA + Linoleate  (cytosol)

14. rxn11713, EC 3.1.2.2
   H2O + alpha-Linolenoyl-CoA -> 2 H+ + CoA + Linolenate  (cytosol)

15. rxn11714, EC 3.1.2.2
   H2O + (5Z,8Z,11Z,14Z,17Z)-Icosapentaenoyl-CoA -> 2 H+ + CoA + Eicosapentaenoic acid  (cytosol)

16. rxn11715, EC 3.1.2.2
   H2O + (4Z,7Z,10Z,13Z,16Z,19Z)-Docosahexaenoyl-CoA -> 2 H+ + CoA + Docosahexaenoic acid  (cytosol)

17. rxn11716, EC 3.1.2.2
   H2O + gamma-Linolenoyl-CoA -> 2 H+ + CoA + Gamolenic acid  (cytosol)

18. rxn11717, EC 3.1.2.2
   H2O + 8,11,14-Icosatrienoyl-CoA -> 2 H+ + CoA + 8,11,14-Icosatrienoate  (cytosol)

19. rxn11718, EC 3.1.2.2
   H2O + Arachidonyl-CoA -> 2 H+ + CoA + Arachidonate  (cytosol)

20. RXN-9548, EC 3.1.2.14
   H2O + Stearoyl-[acyl-carrier protein] -> H+ + ACP + ocdca  (cytosol)

Genes: NZ_CP016211_1_2309254_2307209, NZ_CP016211_1_4736361_4734124, NZ_CP016211_1_5119726_5121930, NZ_CP016211_1_5125871_5124018, NZ_CP016211_1_5372550_5370310